EMBL GEMs Cytophaga aurantiaca DSM 3654: Pentose phosphate pathway
Organism: Cytophaga aurantiaca DSM 3654
8 reactions and 8 genes.
The model file names no subsystems; reactions are grouped by the subsystem or pathway that their identifiers have in BiGG, VMH, KEGG or MetaCyc, so a group may be only a fragment of its pathway.

- 6-Phospho-D-gluconate + Nicotinamide adenine dinucleotide phosphate -> CO2 + Nicotinamide adenine dinucleotide phosphate - reduced + D-Ribulose 5-phosphate in the cytosol. Phosphogluconate dehydrogenase (EC 1.1.1.44), encoded by WP_018342183.1.
- D-Ribulose 5-phosphate <-> D-Xylulose 5-phosphate in the cytosol. Ribulose 5-phosphate 3-epimerase (EC 5.1.3.1), encoded by WP_018343355.1.
- Alpha-D-Ribose 5-phosphate + D-Xylulose 5-phosphate <-> Glyceraldehyde 3-phosphate + Sedoheptulose 7-phosphate in the cytosol. Transketolase (EC 2.2.1.1), encoded by WP_018343932.1 and WP_033418041.1.
- Glyceraldehyde 3-phosphate + Sedoheptulose 7-phosphate <-> D-Erythrose 4-phosphate + D-Fructose 6-phosphate in the cytosol. Transaldolase (EC 2.2.1.2), encoded by WP_018342194.1.
- Sedoheptulose 1,7-bisphosphate <-> Dihydroxyacetone phosphate + D-Erythrose 4-phosphate in the cytosol. Sedoheptulose 1,7-bisphosphate D-glyceraldehyde-3-phosphate-lyase (EC 4.1.2.13), encoded by WP_018342785.1 or WP_018344454.1.
- D-Erythrose 4-phosphate + D-Xylulose 5-phosphate <-> D-Fructose 6-phosphate + Glyceraldehyde 3-phosphate in the cytosol. Transketolase (EC 2.2.1.1), encoded by WP_018343932.1 and WP_033418041.1.
- ATP + Sedoheptulose 7-phosphate -> ADP + H+ + Sedoheptulose 1,7-bisphosphate in the cytosol. Phosphofructokinase (s7p) (EC 2.7.1.11), no gene assigned.
- Alpha-D-Ribose 5-phosphate <-> D-Ribulose 5-phosphate in the cytosol. Ribose-5-phosphate isomerase (EC 5.3.1.6), encoded by WP_018341730.1.

Genes: WP_018342785.1, WP_018344454.1, WP_018342183.1, WP_018343355.1, WP_018341730.1, WP_018342194.1, WP_018343932.1, WP_033418041.1